Organism: Photobacterium profundum SS9, genome GCF_000196255.1 (Gammaproteobacteria); 10 of 18 orthologous groups of one pathway present.

- VirB1, Type IV secretion system lytic transglycosylase VirB1 (COG6031): PBPR_RS26620 (WP_011221637.1, 175 aa)
- VirB2, Type IV secretion/DNA transfer system pilin VirB2/TrbC (COG3838): PBPR_RS26505 (WP_011221614.1, 111 aa)
- VirB4, Type IV secretion system ATPase VirB4 (COG3451): PBPR_RS26515 (WP_011221616.1, 798 aa), PBPR_RS28700 (WP_011176742.1, 862 aa)
- VirB9, Type IV secretion/DNA transfer system protein VirB9/TraO/TrbG/CagX (COG3504): PBPR_RS26540 (WP_011221621.1, 290 aa)
- VirB10, Type IV secretion/DNA transfer system protein VirB10/TraF (COG2948): PBPR_RS26550 (WP_041395357.1, 406 aa)
- VirD4, Type IV secretion/DNA transfer system ATPase VirD4/TraG/TraD (COG3505): PBPR_RS26625 (WP_011221638.1, 620 aa), PBPR_RS28765 (WP_011176753.1, 701 aa)
- TraF, Type IV secretion/DNA transfer system protease TraF (COG4959): PBPR_RS26615 (WP_011221636.1, 175 aa)
- TrbD, Type IV secretion/DNA transfer system protein TrbD, VirB3/TrbD family (COG5268): PBPR_RS26510 (WP_011221615.1, 97 aa)
- TrbF, Type IV secretion/DNA transfer system protein TrbF, VirB8/TrbF family (COG3701): PBPR_RS26535 (WP_011221620.1, 222 aa)
- TrbL, Type IV secretion/DNA transfer system protein TrbL, VirB6//TrbL family (COG3846): PBPR_RS26530 (WP_011221619.1, 437 aa)
Not found in this genome: VirB3 (COG3702), VirB5 (COG6032), VirB6 (COG3704), VirB7 (COG6033), VirB8 (COG3736), VirB11 (COG0630), VirD2 (COG3843), VirJ (COG3946)

Pathway or system: Type IV secretion system.
